EMBL GEMs Granulosicoccus antarcticus IMCC3135, a genome-scale metabolic model of Granulosicoccus antarcticus IMCC3135: subsystems with one or two reactions
The model file names no subsystems; reactions are grouped by the subsystem or pathway that their identifiers have in BiGG, VMH, KEGG or MetaCyc, so a group may be only a fragment of its pathway.

Benzoate degradation
1. 3-oxoadipyl-CoA thiolase (3OXCOAT), EC 2.3.1.174
   CoA + 3-Oxoadipyl-CoA → Acetyl-CoA + Succinyl-CoA  (cytosol)
   Genes: WP_088917751.1 or WP_088922220.1

Carbohydrate Metabolism
1. Acetolactate decarboxylase (ACLDC), EC 4.1.1.5
   (S)-2-Acetolactate + H+ → CO2 + R Acetoin  (cytosol)
   Genes: WP_088920609.1

Vitamins & Cofactor Biosynthesis
1. [acyl-carrier-protein] phosphodiesterase (ACPpds), EC 3.1.4.14
   Acyl carrier protein + H2O → Apoprotein + H+ + Pantetheine 4'-phosphate  (cytosol)
   Genes: WP_088916994.1

Transport of unknown mechanism
1. Acetamide transport, extracellular (ADtr)
   Acetamide [extracellular space] ⇌ Acetamide [cytosol]

Thiamine metabolism
1. 4 amino 5 hydroxymethyl 2 methylpyrimidine synthetase (AHMMPS)
   5-amino-1-(5-phospho-D-ribosyl)imidazole + 2 H+ → 4-Amino-5-hydroxymethyl-2-methylpyrimidine + Glycolaldehyde + Phosphate  (cytosol)
2. Thiaminase (TMN), EC 3.5.99.2
   H2O + Thiamin → 4-Amino-5-hydroxymethyl-2-methylpyrimidine + 4-Methyl-5-(2-hydroxyethyl)-thiazole + H+  (cytosol)
   Genes: WP_088919143.1

Purine metabolism (De novo)
1. Phosphoribosylaminoimidazole carboxylase  ATP dependent (AIRC1)
   5-amino-1-(5-phospho-D-ribosyl)imidazole + ATP + CO2 + H2O → 5-amino-1-(5-phospho-D-ribosyl)imidazole-4-carboxylate + ADP + 2 H+ + Phosphate  (cytosol)
   Genes: WP_088917021.1 and WP_088917022.1

Stickland Reaction
1. D-alanine transaminase (ALATA_D), EC 2.6.1.21
   2-Oxoglutarate + D-Alanine ⇌ D-Glutamate + Pyruvate  (cytosol)
   Genes: WP_088917674.1

Redox Metabolism
1. Aldehyde dehydrogenase  formaldehyde  NAD (ALDD1), EC 1.2.1.46
   Formaldehyde + H2O + NAD+ → Formate + 2 H+ + NADH  (cytosol)
   Genes: WP_088918189.1 or WP_088918498.1

Tryptophan metabolism
1. Aldehyde dehydrogenase (indole-3-acetaldehyde, NAD) (ALDD20x), EC 1.2.1.3
   H2O + NAD+ + Indole 3 acetaldehyde → 2 H+ + NADH + Indole 3 acetate  (cytosol)
   Genes: WP_088918498.1
2. Tryptophan transaminase (TRPTA), EC 2.6.1.27
   2-Oxoglutarate + L-Tryptophan ⇌ L-Glutamate + Indolepyruvate  (cytosol)
   Genes: WP_088916709.1 or WP_088917519.1 or WP_088918348.1 or WP_088919417.1 or WP_088919891.1 or WP_088921315.1

Alternate Carbon and Nitrogen source, Amines and Polyamines Metabolism
1. Betaine-aldehyde dehydrogenase (BETALDHy), EC 1.2.1.8
   Betaine aldehyde + H2O + NADP+ → Glycine betaine + 2 H+ + NADPH  (cytosol)
   Genes: WP_088921106.1
2. CHOLINE-SULFATASE-RXN (CHOLSH), EC 3.1.6.6
   H2O + Choline sulfate → Choline + H+ + Sulfate  (cytosol)
   Genes: WP_088922088.1

Starch and sucrose metabolism
1. Beta-glucosidase (BGLA), EC 3.2.1.74
   H2O + Cellobiose → 2 D-Glucose  (cytosol)
   Genes: WP_088919075.1
2. Alpha glucosidase (MALT), EC 3.2.1.20
   H2O + Maltose → 2 D-Glucose  (cytosol)
   Genes: WP_088916596.1

Cellulose Metabolism
1. Cellobiose phosphorylase (CEPA), EC 2.4.1.20
   Phosphate + Cellobiose ⇌ D-Glucose 1-phosphate + D-Glucose  (cytosol)
   Genes: WP_088921982.1

Other function
1. Choline dehydrogenase  FAD dependent (CHOLD2), EC 1.1.99.1
   Choline + FAD → Betaine aldehyde + FADH2  (cytosol)
   Genes: WP_088918678.1

Transport, ABC system
1. Choline sulfate ABC transporter (CHOLSabc)
   ATP [cytosol] + H2O [cytosol] + Choline sulfate [periplasm] → ADP [cytosol] + H+ [cytosol] + Phosphate [cytosol] + Choline sulfate [cytosol]
2. Urea transport via ABC system (periplasm) (UREAabcpp)
   ATP [cytosol] + H2O [cytosol] + Urea [periplasm] → ADP [cytosol] + H+ [cytosol] + Phosphate [cytosol] + Urea [cytosol]
   Genes: WP_088917944.1 and WP_088920339.1 and WP_088920341.1 and WP_088920342.1 and WP_088920343.1

cyanophycin metabolism
1. Cyanophycinase (CYPHYC)
   2 H2O + Cyanophycin (multi-Larginyl-poli [L--aspartic acid]) polimer (n+2) → L-Arginine + L-Aspartate + Cyanophycin (multi-Larginyl-poli [L--aspartic acid]) polimer (n)  (cytosol)
   Genes: WP_088918215.1
2. Cyanophycin sinthetase (CYPHYS)
   L-Arginine + L-Aspartate + 2 ATP + Cyanophycin (multi-Larginyl-poli [L--aspartic acid]) polimer (n) → 2 ADP + 2 H+ + 2 Phosphate + Cyanophycin (multi-Larginyl-poli [L--aspartic acid]) polimer (n+2)  (cytosol)
   Genes: WP_088918214.1

Phenylacetyl-CoA pathway
1. 1,2-Dihydroxy-1,2-dihydrophenylacetyl-CoA Hydratase/Isomerase/Ketothiolase complex (DHPACCOAHIT)
   CoA + 2 H2O + 1,2-Dihydroxy-1,2-dihydrophenylacetyl-CoA → (3S)-3-Hydroxyadipyl-CoA + Acetyl-CoA + H+ + H2  (cytosol)
   Genes: WP_088921548.1 and WP_088921556.1 and WP_088922220.1

Riboflavin metabolism
1. GTP cyclohydrolase II (GTPCII)
   GTP + 3 H2O → Formate + 2 H+ + Diphosphate + 2 5 Diamino 6 hydroxy 4 5 phosphoribosylamino pyrimidine  (cytosol)
   Genes: WP_088916668.1 or WP_088919663.1
2. Diaminohydroxyphosphoribosylaminopyrimidine deaminase (DHPPDA)
   H+ + H2O + 2 5 Diamino 6 hydroxy 4 5 phosphoribosylamino pyrimidine → 5-Amino-6-(5'-phosphoribosylamino)uracil + Ammonium  (cytosol)
   Genes: WP_088922014.1

Methane metabolism
1. Formate dehydrogenase (FDH), EC 1.2.1.2
   Formate + NAD+ → CO2 + NADH  (cytosol)
   Genes: WP_088920070.1 and WP_088920519.1

Wood Ljungadhl Pathway
1. Formate Dehydrogenase(Ferredoxin dependent) (FDH7)
   CO2 + H+ + Ferredoxin (reduced form 4:2) → Formate + Ferredoxin (oxidized form 4:2)  (cytosol)
   Genes: WP_088921662.1

Energy Metabolism
1. Quinon:iron(III) oxidoreductase (FERIRDe)
   2 Fe3+ [extracellular space] + Ubiquinol [cytosol] → 2 Fe2+ [extracellular space] + 2 H+ [extracellular space] + Ubiquinone [cytosol]
2. NADH dehydrogenase (NADHDH)
   3 H+ [cytosol] + NADH [cytosol] + Ubiquinone [cytosol] → NAD+ [cytosol] + 2 H+ [extracellular space] + Ubiquinol [cytosol]
   Genes: WP_088916329.1

One carbon pool by folate
1. Glycine cleavage complex (GCCb), EC 2.1.2.10
   5,6,7,8-Tetrahydrofolate + S Aminomethyldihydrolipoylprotein → 5,10-Methylenetetrahydrofolate + Ammonium + Dihydrolipolprotein  (cytosol)
   Genes: WP_088917104.1

Membrane Metabolism
1. GGLUCT2
   5 L Glutamyl L alanine → L-Alanine + 5-Oxoproline  (cytosol)

Glucan Metabolism
1. Glucan hydrolysis by beta-1,4- and beta-1,3 glucosidase (GLS)
   3 H2O + Beta-1,3/1,4-glucan (Barley, n=4, Glc beta1->3,4 Glc) → 4 D-Glucose  (cytosol)
   Genes: WP_088917680.1 or WP_088919075.1
2. Glucan hydrolysis by beta-1,4- and beta-1,3 glucosidase (GLS2)
   5 H2O + Beta-1,3/1,4-glucan (Barley, n=6, Glc beta1->3,4 Glc) → 6 D-Glucose  (cytosol)
   Genes: WP_088917680.1 or WP_088919075.1

Glyoxylate and dicarboxylate metabolism
1. Glycolate oxidase (GLYCTO1), EC 1.1.3.15
   Glycolate + O2 → Glyoxylate + Hydrogen peroxide  (cytosol)
   Genes: WP_088916465.1 or WP_088917912.1 or (WP_088918223.1 and WP_088918224.1 and WP_088921848.1)
2. Glyoxylate oxidase (GLXO1)
   Glyoxylate + H2O + NAD+ → 2 H+ + NADH + Oxalate  (cytosol)
   Genes: WP_088918189.1 or WP_088918498.1

Glyoxylate Metabolism
1. Glycolate dehydrogenase (NAD) (GLYCLTDx), EC 1.1.1.79
   Glyoxylate + H+ + NADH → Glycolate + NAD+  (cytosol)
   Genes: WP_088916985.1 or WP_088917146.1 or WP_088918606.1 or WP_088921164.1
2. Glycolate dehydrogenase (NADP) (GLYCLTDy), EC 1.1.1.79
   Glyoxylate + H+ + NADPH → Glycolate + NADP+  (cytosol)
   Genes: WP_088916985.1 or WP_088917146.1 or WP_088921164.1

Calvin cycle/Pentose phosphate pathway
1. Glyoxalase I; Ni-dependent (GLYOX_1), EC 4.4.1.5
   (R)-S-Lactoylglutathione ⇌ Reduced glutathione + Methylglyoxal  (cytosol)
   Genes: WP_088916106.1

Glutathione metabolism
1. Glutathione peridoxase (GTHPi), EC 1.11.1.9
   2 Reduced glutathione + Hydrogen peroxide → Oxidized glutathione + 2 H2O  (cytosol)
   Genes: WP_088922093.1
2. 5-Oxoproline amidohydrolase (ATP-hydrolysing) (ir) (OPAH), EC 3.5.2.9
   ATP + 2 H2O + 5-Oxoproline → ADP + L-Glutamate + H+ + Phosphate  (cytosol)
   Genes: WP_088916264.1

Terpenoid backbone biosynthesis
1. Hydroxymethylglutaryl-CoA lyase (HMGL), EC 4.1.3.4
   Hydroxymethylglutaryl CoA → Acetoacetate + Acetyl-CoA  (cytosol)
   Genes: WP_088918190.1 or WP_088920370.1

Citrate cycle (TCA cycle)
1. Isocitrate dehydrogenase (NAD) (ICDHx), EC 1.1.1.41
   Isocitrate + NAD+ ⇌ 2-Oxoglutarate + CO2 + NADH  (cytosol)
   Genes: WP_088922205.1

Fatty acid elongation
1. B-ketoacyl synthetase (palmitate, n-C16:0) (KAS8), EC 2.3.1.85
   Acetyl-CoA + 20 H+ + 7 Malonyl-CoA + 14 NADPH → 7 CO2 + 8 CoA + 6 H2O + Hexadecanoate (n-C16:0) + 14 NADP+  (cytosol)
   Genes: WP_088919872.1 and WP_088921573.1

Channel-type facilitator
1. Potassium transport out via proton antiport (Kt3r)
   Potassium [cytosol] + H+ [extracellular space] → H+ [cytosol] + Potassium [extracellular space]
   Genes: WP_088918199.1 or WP_088918203.1 or WP_088921846.1

Laminarine Metabolism
1. Laminaribiase (LMN2)
   H2O + Laminaribiose → 2 D-Glucose  (cytosol)
   Genes: WP_088919075.1
2. Laminarinase (extracellular) (LMNe)
   14 H2O + Laminarin (n=30 repeat units, beta -1,3 glc) → 15 Laminaribiose  (extracellular space)
   Genes: WP_088917680.1

Nucleotide Metabolism
1. 5-Methylcytosine aminohydrolase (MCSNAH), EC 3.5.4.1
   H+ + H2O + 5-Methylcytosine ⇌ Ammonium + Thymine  (cytosol)
   Genes: WP_088917657.1

Polyprenyl Metabolism
1. 2C-methyl-D-erythritol 2,4 cyclodiphosphate dehydratase (MECDPDH)
   2-C-methyl-D-erythritol 2,4-cyclodiphosphate + H+ → 1-hydroxy-2-methyl-2-(E)-butenyl 4-diphosphate + H2O  (cytosol)
   Genes: WP_088920048.1

Inositol phosphate metabolism
1. Myo Inositol 1 phosphate synthase (MI1PS), EC 5.5.1.4
   D-Glucose 6-phosphate → 1D-myo-Inositol 1-phosphate  (cytosol)
   Genes: WP_088920791.1

1 2 Propanediol Catabolism
1. Methylmalonate-semialdehyde dehydrogenase (propanol) (MMSAD2), EC 1.2.1.87
   CoA + NAD+ + Propanal ⇌ H+ + NADH + Propanoyl-CoA  (cytosol)
   Genes: WP_088918157.1

Inositol Metabolism
1. Methylmalonate-semialdehyde dehydrogenase (malonic semialdehyde) (MMSAD3), EC 1.2.1.27
   CoA + Malonate semialdehyde + NAD+ → Acetyl-CoA + CO2 + NADH  (cytosol)
   Genes: WP_088917122.1 or WP_088918130.1 or WP_088918157.1

Mannitol Metabolism
1. Mannitol dehydrogenase (fructose) (MNLDH2), EC 1.1.1.67
   NAD+ + D-Mannitol → D-Fructose + H+ + NADH  (cytosol)
   Genes: WP_088918461.1
2. Mannitol dehydrogenase (MNLDHr), EC 1.1.1.255
   NAD+ + D-Mannitol ⇌ H+ + D-Mannose + NADH  (cytosol)
   Genes: WP_088918461.1

Other
1. Ammomnium proton dissociation (NH3c)
   H+ + Ammonia ⇌ Ammonium  (cytosol)
   Genes: none (spontaneous)

Biomass and maintenance functions
1. Nucleoside-triphosphatase (ATP) (NTP1), EC 3.6.4.9
   ATP + H2O → ADP + H+ + Phosphate  (cytosol)
   Genes: WP_088916795.1 or WP_088917586.1 or WP_088917621.1 or WP_088919494.1
2. ATP maintenance requirement (ATPM), EC 3.6.1.15, 3.6.1.3, 3.6.1.5
   ATP + H2O → ADP + H+ + Phosphate  (cytosol)
   Genes: none (spontaneous)

Nitrite metabolism
1. NTRARz
   Nitrate + Reduced thioredoxin → H2O + Nitrite + Oxidized thioredoxin  (cytosol)
   Genes: WP_088915752.1

Gluconeogenesis
1. Pyruvate dehydrogenase (lipoamide) (PDHa), EC 1.2.4.1
   H+ + Pyruvate + Lipoamide → CO2 + S-Acetyldihydrolipoamide  (cytosol)
   Genes: WP_088917719.1
2. Pyruvate dehydrogenase (dihydrolipoamide) reversible (PDHbr), EC 2.3.1.12
   CoA + S-Acetyldihydrolipoamide ⇌ Acetyl-CoA + Dihydrolipoamide  (cytosol)
   Genes: WP_088917749.1

Phenylalanine metabolism
1. Phenylacetyl-CoA oxygenase/reductase (PHACOAOR)
   H2 + O2 + Phenylacetyl-CoA → 1,2-Dihydroxy-1,2-dihydrophenylacetyl-CoA  (cytosol)
   Genes: WP_088921549.1 and WP_088921550.1 and WP_088921551.1 and WP_088921552.1 and WP_088921553.1

Respiration
1. Polyphosphate kinase (PPK2r)
   ATP + Diphosphate → ADP + Inorganic triphosphate  (cytosol)
   Genes: WP_088916733.1 or WP_088921790.1
2. Polyphosphate kinase (PPKr)
   ATP + Phosphate → ADP + Diphosphate  (cytosol)
   Genes: WP_088916733.1

Vitamin B6 metabolism
1. Pyridoxine oxidase (PYDXNO), EC 1.4.3.5
   O2 + Pyridoxine → Hydrogen peroxide + Pyridoxal  (cytosol)
   Genes: WP_088916959.1 or WP_088917548.1

Pyridoxine Metabolism
1. Pyridoxal oxidase (PYDXO), EC 1.4.3.5
   2 Hydrogen peroxide + Pyridoxamine → 2 H2O + Ammonium + 0.5 O2 + Pyridoxal  (cytosol)
   Genes: WP_088917548.1

Alternate Carbon source
1. Raffinose hydrolase (RAFHpp), EC 3.2.1.26
   H2O + Raffinose → D-Fructose + Melibiose  (periplasm)

Pentose and glucuronate interconversions
1. Ribitol transport in via proton symporter (Rbtt2)
   H+ [extracellular space] + Ribitol [extracellular space] → H+ [cytosol] + Ribitol [cytosol]
2. Ribitol dehydrogenase (RBTDG), EC 1.1.1.56
   NAD+ + Ribitol ⇌ H+ + NADH + D-Ribulose  (cytosol)
   Genes: WP_088921019.1

Nucleotides
1. Sulfate adenylyltransferase (SADT), EC 2.7.7.4
   ATP + H+ + Sulfate → Adenosine 5'-phosphosulfate + Diphosphate  (cytosol)
   Genes: WP_088917485.1 and WP_088921786.1

Secondary transporters
1. D sorbitol transport in via proton symport (SBTt2)
   H+ [extracellular space] + D-Sorbitol [extracellular space] → H+ [cytosol] + D-Sorbitol [cytosol]
   Genes: WP_088916532.1

Glycogen and sucrose metabolism
1. Sucrose phosphate synthase (SPS), EC 2.4.1.14
   D-Fructose 6-phosphate + UDPglucose → H+ + Sucrose 6-phosphate + UDP  (cytosol)
   Genes: WP_088916931.1
2. Sucrose-phosphate phosphatase (SPP), EC 3.1.3.24
   H2O + Sucrose 6-phosphate → Phosphate + Sucrose  (cytosol)
   Genes: WP_088916932.1

Alanine, aspartate and glutamate metabolism
1. Serine-pyruvate aminotransferase (SPTc), EC 2.6.1.51
   Pyruvate + L-Serine ⇌ L-Alanine + Hydroxypyruvate  (cytosol)
   Genes: WP_088918256.1 or WP_088920547.1

Oxidoreduction of electron transfer metabolites
1. Succinyl-coA reductase (NADPH) (SSCOARy), EC 1.2.1.76
   H+ + NADPH + Succinyl-CoA ⇌ CoA + NADP+ + Succinic semialdehyde  (cytosol)
   Genes: WP_088915816.1

SUCC transport
1. Succinate transport via ABC system (SUCCabc)
   ATP [cytosol] + H2O [cytosol] + Succinate [extracellular space] → ADP [cytosol] + H+ [cytosol] + Phosphate [cytosol] + Succinate [cytosol]
   Genes: WP_088917338.1

Lipopolysaccharide biosynthesis
1. DTDP-4-dehydrorhamnose reductase (TDPDRRr), EC 1.1.1.133
   DTDP-L-rhamnose + NADP+ ⇌ DTDP-4-dehydro-6-deoxy-L-mannose + H+ + NADPH  (cytosol)
   Genes: WP_088918076.1

Cofactor and Prosthetic Group Metabolism
1. Hydrogen peroxide reductase (thioredoxin) (THIORDXi), EC 1.11.1.16
   Hydrogen peroxide + Reduced thioredoxin → 2 H2O + Oxidized thioredoxin  (cytosol)
   Genes: WP_088916922.1 and WP_088920893.1

ATP-driven transport
1. L-threonine transport via ABC system (THRabc)
   ATP [cytosol] + H2O [cytosol] + L-Threonine [extracellular space] → ADP [cytosol] + H+ [cytosol] + Phosphate [cytosol] + L-Threonine [cytosol]
   Genes: WP_088917943.1 and WP_088918866.1 and WP_088919499.1 and WP_088919504.1 and WP_088921705.1

Aminosugar metabolism
1. UDP-N-acetyl-D-glucosamine 2-epimerase (Hydrolysis) (UAG2EMA), EC 5.1.3.7
   H2O + UDP-N-acetyl-D-glucosamine → N-Acetyl-D-mannosamine + H+ + UDP  (cytosol)
   Genes: WP_088919591.1 or WP_088919617.1 or WP_088919896.1

UREA CYCLE
1. Urease (UREA), EC 3.5.1.5
   2 H+ + H2O + Urea → CO2 + 2 Ammonium  (cytosol)
   Genes: (WP_088917804.1 and WP_088917805.1 and WP_088917806.1) or (WP_088917801.1 and WP_088917802.1 and WP_088917803.1 and WP_088917804.1 and WP_088917805.1 and WP_088917806.1 and WP_088917807.1)